Organism: Eubacterium callanderi KIST612, genome GCF_000152245.2 (Clostridia); 3 of 4 orthologous groups of one pathway present.

- SerA, Phosphoglycerate dehydrogenase (COG0111; EC 1.1.1.95): ELI_RS01910 (WP_013378773.1, 346 aa), ELI_RS02330 (WP_013378867.1, 344 aa), ELI_RS03195 (WP_013379066.1, 389 aa), ELI_RS05950 (WP_013379663.1, 316 aa), ELI_RS19800 (WP_013382692.1, 316 aa)
  (2R)-3-phosphoglycerate + NAD(+) = 3-phosphooxypyruvate + NADH + H(+)
- SerC, Phosphoserine aminotransferase (COG1932; EC 2.6.1.52): ELI_RS03190 (WP_013379065.1, 362 aa)
  (1) O-phospho-L-serine + 2-oxoglutarate = 3-phosphooxypyruvate + L-glutamate. (2) 4-(phosphooxy)-L-threonine + 2-oxoglutarate = (R)-3-hydroxy-2-oxo-4-phosphooxybutanoate + L-glutamate
- GlyA, Glycine/serine hydroxymethyltransferase (COG0112; EC 2.1.2.1): ELI_RS03860 (WP_013379212.1, 418 aa), ELI_RS14740 (WP_013381563.1, 409 aa)
  (6R)-5,10-methylene-5,6,7,8-tetrahydrofolate + glycine + H2O = (6S)-5,6,7,8-tetrahydrofolate + L-serine
Not found in this genome: SerB (COG0560)

Pathway or system: Serine biosynthesis.
